L-methionine biosynthesis via de novo pathway in Shimia abyssi

Class: Amino-acid biosynthesis. Proteins placed by automatic annotation (unreviewed entries).

Sub-pathway: L-homocysteine from O-succinyl-L-homoserine
Step 1 of 1. Genes: metZ (CLV88_10819, A0A2P8FAU3)
  O-succinyl-L-homoserine + hydrogen sulfide = L-homocysteine + succinate [RHEA:27826]

Sub-pathway: L-homoserine from L-aspartate
Step 1 of 3: aspartate kinase (EC 2.7.2.4). Genes: CLV88_10516 (A0A2P8FD25)
  L-aspartate + ATP = 4-phospho-L-aspartate + ADP [RHEA:23776]
Step 2 of 3: aspartate-semialdehyde dehydrogenase (EC 1.2.1.11). Genes: asd (CLV88_101748, A0A2P8FKU0)
  L-aspartate 4-semialdehyde + phosphate + NADP(+) = 4-phospho-L-aspartate + NADPH + H(+) [RHEA:24284]

Sub-pathway: O-acetyl-L-homoserine from L-homoserine
Step 1 of 1: homoserine O-acetyltransferase (EC 2.3.1.31). Genes: metAA (CLV88_11845, A0A2P8F6M5)
  L-homoserine + acetyl-CoA = O-acetyl-L-homoserine + CoA [RHEA:13701]

Not placed at a step:
Other members. Genes: CLV88_10231 (A0A2P8FGS1)
